Organism: Erigeron canadensis
Source: MapMan bin assignment (PLAZA 5.0)

Component (1):
ECA248G0760

Component (1):
ECA233G2097

Component (1):
ECA246G3200

MapMan bin: Coenzyme metabolism > iron-sulfur cluster assembly machinery > plastidial SUF system > assembly phase > SUF-BCD scaffold complex
Identifier: 7.11.1.1.1
Parent bin: Coenzyme metabolism > iron-sulfur cluster assembly machinery > plastidial SUF system > assembly phase
Child terms with annotated genes: Coenzyme metabolism > iron-sulfur cluster assembly machinery > plastidial SUF system > assembly phase > SUF-BCD scaffold complex > component SUF-B (1); Coenzyme metabolism > iron-sulfur cluster assembly machinery > plastidial SUF system > assembly phase > SUF-BCD scaffold complex > component SUF-C (1); Coenzyme metabolism > iron-sulfur cluster assembly machinery > plastidial SUF system > assembly phase > SUF-BCD scaffold complex > component SUF-D (1)
